Fe-Mo cofactor biosynthesis in Vallitalea guaymasensis

Class: Cofactor biosynthesis. Proteins placed by automatic annotation (unreviewed entries).

Other members. Genes: HYG85_09890 (A0A8J8MA79)
